MapMan bin: Lipid metabolism > sphingolipid metabolism > sphingolipid homeostasis > glucosylceramidase (GCD)
Species: Solanum lycopersicum
Database: MapMan bin assignment (MapMan store resource 539)
Identifier: 5.4.6.2
Parent bin: Lipid metabolism > sphingolipid metabolism > sphingolipid homeostasis

Genes assigned to this bin (3):
- LOC101261555 (uncharacterized LOC101261555)
- LOC101245292 (uncharacterized LOC101245292)
- LOC101265793 (uncharacterized LOC101265793)
